Citrulline biosynthesis

Organism: Cajanus cajan
Source: Plant Reactome R-CCA-1119495; GO: L-citrulline biosynthetic process (GO:0019240)

Inferred computationally, by protein orthology, from the curated rice pathway; names of forms and residue numbers follow that pathway's proteins.

Part of: Amino acid biosynthesis

Steps, following the curated links (steps without a link are placed after those that make their inputs):

1. Glutaminase
Inputs: L-Gln + H2O
Outputs: L-Glu + NH3
Takes place in: cytosol
Enzyme or catalyst: glutaminase, glutaminase activity (EC 3.5.1.2)
Where:
  L-Gln = L-glutamine zwitterion
  L-Glu = L-glutamate(1-)
  glutaminase = any of C.cajan_08346, C.cajan_19428
Followed by: step 2

2. glutamate 5-kinase
Inputs: L-Glu + ATP
Outputs: L-glutamate-5-phosphate + ADP
Takes place in: cytosol
Enzyme or catalyst: Homologues of Glutamate 5-kinase/Glutamate-5-semialdehyde dehydrogenase (LOC_OS05G38150), glutamate 5-kinase activity (EC 2.7.2.11)
Where:
  L-glutamate-5-phosphate = L-gamma-glutamyl phosphate
  Homologues of Glutamate 5-kinase/Glutamate-5-semialdehyde dehydrogenase (LOC_OS05G38150) = any of C.cajan_20389, C.cajan_12430
Followed by: step 3

3. glutamate-5-semialdehyde dehydrogenase
Inputs: L-glutamate-5-phosphate + NADPH + H+
Outputs: L-Glu5S + Pi + NADP+
Takes place in: cytosol
Enzyme or catalyst: Homologues of Glutamate 5-kinase/Glutamate-5-semialdehyde dehydrogenase (LOC_OS05G38150), glutamate-5-semialdehyde dehydrogenase (NADP+) activity (EC 1.2.1.41)
Where:
  L-Glu5S = L-glutamic 5-semialdehyde zwitterion
Followed by: step 5
Leads on, in another pathway, to: ornithine aminotransferase (in Proline biosynthesis V (from arginine))

4. arginase
Inputs: L-Arg + H2O
Outputs: L-Orn + Urea
Takes place in: cytosol
Enzyme or catalyst: C.cajan_20551, arginase activity (EC 3.5.3.1)
Where:
  L-Arg = L-argininium(1+)
  L-Orn = L-ornithinium(1+)
Followed by: step 5
Leads on, in another pathway, to: ornithine aminotransferase (in Proline biosynthesis V (from arginine))

5. ornithine aminotransferase (L-glutamate-5-semialdehyde to L-ornithine)
Inputs: L-Glu + L-Glu5S
Outputs: L-Orn + 2OG
Takes place in: cytosol
Where:
  2OG = 2-oxoglutarate(2-)

6. Proline dehydrogenase
Inputs: FAD + L-Pro
Outputs: FADH2 + 1PYR-5COOH
Takes place in: mitochondrial matrix
Enzyme or catalyst: Homologues of Proline dehydrogenase, proline dehydrogenase activity (EC 1.5.5.2)
Where:
  L-Pro = L-proline zwitterion
  1PYR-5COOH = (S)-1-pyrroline-5-carboxylate
  Homologues of Proline dehydrogenase = any of C.cajan_20139, C.cajan_35236
Leads on, in another pathway, to: 1-pyrroline-5-carboxylate dehydrogenase (in Proline degradation)

Members (7): C.cajan_08346, C.cajan_12430, C.cajan_19428, C.cajan_20139, C.cajan_20389, C.cajan_20551, C.cajan_35236